One subsystem of Pfreii (Penicillium-GEMs), a genome-scale metabolic model of Penicillium freii: 3 reactions and 3 genes.
The model file names no subsystems; reactions are grouped by the subsystem or pathway that their identifiers have in BiGG, VMH, KEGG or MetaCyc, so a group may be only a fragment of its pathway.

reaction | equation | compartment | EC | gene rule | PMID
hexanoyl-CoA C-acyltransferase | acetyl-CoA + hexanoyl-CoA (HEXANOYL-COA_CCO-CYTOSOL) ⇌ CoA + 3-oxooctanoyl-CoA | several | - | KUM55635.1 or KUM58838.1 | -
no name RXN-16560 | acetyl-CoA + myristoyl-CoA (TETRADECANOYL-COA_CCO-CYTOSOL) ⇌ 3-oxo-palmitoyl-CoA + CoA | several | - | KUM55635.1 or KUM58838.1 | -
no name ENZRXN3O-10807 | a trans-2-enoyl-CoA + H+ (PROTON_CCO-CYTOSOL) + NADPH → NADP+ + a 2,3,4-saturated fatty acyl CoA | several | - | KUM65958.1 | -

Genes: KUM55635.1, KUM58838.1, KUM65958.1

Subsystem: Fatty acid elongation